MapMan bin: RNA processing > RNA modification > pseudouridylation > tRNA pseudouridine synthase (TruB)
Species: Gossypium hirsutum
Database: MapMan bin assignment (PLAZA 5.0)
Identifier: 16.5.3.2
Parent bin: RNA processing > RNA modification > pseudouridylation

Genes assigned to this bin (2):
- Gohir.D04G058500
- Gohir.A05G354600
